One subsystem of EMBL GEMs Ktedonobacter racemifer DSM 44963 SOSP1 21, a genome-scale metabolic model of Ktedonobacter racemifer DSM 44963 SOSP1 21: 6 reactions and 6 genes.
The model file names no subsystems; reactions are grouped by the subsystem or pathway that their identifiers have in BiGG, VMH, KEGG or MetaCyc, so a group may be only a fragment of its pathway.

reaction | equation | compartment | EC | gene rule | PMID
Allantoinase | Allantoin + H2O → Allantoate + H+ | cytosol | 3.5.2.5 | WP_007906626.1 or WP_007917262.1 | -
L-glutamate ferredoxin oxidoreductase | 2-Oxoglutarate + L-Glutamine + 2 H+ + 2 Reduced ferredoxin → 2 L-Glutamate + 2 Oxidized ferredoxin | cytosol | 1.4.7.1 | WP_007907226.1 | -
GLYCL 2 | CO2 + 5,10-Methylenetetrahydrofolate + NADH + Ammonium → Glycine + NAD+ + 5,6,7,8-Tetrahydrofolate | cytosol | 2.1.2.10 | WP_007912613.1 | -
Nitric oxide dioxygenase | NADH + 2 Nitric oxide + 2 O2 → H+ + NAD+ + 2 Nitrate | cytosol | 1.14.12.17 | WP_007903509.1 | -
Nitric oxide dioxygenase | NADPH + 2 Nitric oxide + 2 O2 → H+ + NADP+ + 2 Nitrate | cytosol | 1.14.12.17 | WP_007903509.1 | -
Ureidoglycolate hydrolase | 2 H+ + H2O + (-)-Ureidoglycolate → CO2 + Glyoxylate + 2 Ammonium | cytosol | 3.5.3.19 | WP_007911340.1 | -

Genes: WP_007906626.1, WP_007917262.1, WP_007907226.1, WP_007912613.1, WP_007903509.1, WP_007911340.1

Subsystem: Nitrogen metabolism